Organism: Glycine max
Source: MapMan bin assignment (PLAZA 5.0)

Genes assigned to this bin (4):
LOC100305488, LOC100789948, LOC100795041, LOC100789419

MapMan bin: Protein biosynthesis > ribosome biogenesis > large ribosomal subunit (LSU) > LSU proteome > component RPL36a
Identifier: 17.1.2.1.38
Parent bin: Protein biosynthesis > ribosome biogenesis > large ribosomal subunit (LSU) > LSU proteome
